Pathway: Citrate cycle (TCA cycle) - Pantoea phytobeneficialis
KEGG pathway ppho00020
Organism: Pantoea phytobeneficialis (Prokaryotes > Bacteria > Enterobacteria > Pantoea)
Projected from a reference pathway through KEGG orthologs, so not all of it need apply to this organism.
Class: Metabolism > Carbohydrate metabolism

## Citrate cycle (TCA cycle, Krebs cycle) (module M00009, complete in this genome)
1) Acetyl-CoA + Oxaloacetate <=> Citrate. Citrate + CoA <=> Acetyl-CoA + H2O + Oxaloacetate (R00351, EC 2.3.3.1). Catalysed by citrate synthase: gltA (CTZ24_05755).
2) Citrate <=> Isocitrate. Citrate <=> cis-Aconitate + H2O (R01325, EC 4.2.1.3). Catalysed by aconitate hydratase 2 / 2-methylisocitrate dehydratase: acnB (CTZ24_03630); aconitate hydratase A / 2-methylisocitrate dehydratase: acnA (CTZ24_10840). Then: Isocitrate <=> cis-Aconitate + H2O (R01900, EC 4.2.1.3). Catalysed by aconitate hydratase 2 / 2-methylisocitrate dehydratase: acnB; aconitate hydratase A / 2-methylisocitrate dehydratase: acnA. Alternatively: Citrate <=> Isocitrate (R01324, EC 4.2.1.3). Catalysed by aconitate hydratase 2 / 2-methylisocitrate dehydratase: acnB; aconitate hydratase A / 2-methylisocitrate dehydratase: acnA.
3) Isocitrate => 2-Oxoglutarate. Isocitrate + NADP+ <=> Oxalosuccinate + NADPH + H+ (R01899, EC 1.1.1.42). Catalysed by isocitrate dehydrogenase: CTZ24_08135. Then: Oxalosuccinate <=> 2-Oxoglutarate + CO2 (R00268, EC 1.1.1.42). Catalysed by isocitrate dehydrogenase: CTZ24_08135. Alternatively: Isocitrate + NADP+ <=> 2-Oxoglutarate + CO2 + NADPH + H+ (R00267, EC 1.1.1.42). Catalysed by isocitrate dehydrogenase: CTZ24_08135.
4) 2-Oxoglutarate + Enzyme N6-(lipoyl)lysine => [Dihydrolipoyllysine-residue succinyltransferase] S-succinyldihydrolipoyllysine. 2-Oxoglutarate + Thiamin diphosphate <=> 3-Carboxy-1-hydroxypropyl-ThPP + CO2 (R00621, EC 1.2.4.2). Catalysed by 2-oxoglutarate dehydrogenase E1 component: CTZ24_05780. Then: 3-Carboxy-1-hydroxypropyl-ThPP + Enzyme N6-(lipoyl)lysine <=> [Dihydrolipoyllysine-residue succinyltransferase] S-succinyldihydrolipoyllysine + Thiamin diphosphate (R03316, EC 1.2.4.2). Catalysed by 2-oxoglutarate dehydrogenase E1 component: CTZ24_05780. Alternatively: 2-Oxoglutarate + Enzyme N6-(lipoyl)lysine <=> [Dihydrolipoyllysine-residue succinyltransferase] S-succinyldihydrolipoyllysine + CO2 (R01700, EC 1.2.4.2). Catalysed by 2-oxoglutarate dehydrogenase E1 component: CTZ24_05780.
5) [Dihydrolipoyllysine-residue succinyltransferase] S-succinyldihydrolipoyllysine <=> Succinyl-CoA + Enzyme N6-(dihydrolipoyl)lysine. Succinyl-CoA + Enzyme N6-(dihydrolipoyl)lysine <=> CoA + [Dihydrolipoyllysine-residue succinyltransferase] S-succinyldihydrolipoyllysine (R02570, EC 2.3.1.61). Catalysed by 2-oxoglutarate dehydrogenase E2 component (dihydrolipoamide succinyltransferase): CTZ24_05785.
6) Enzyme N6-(dihydrolipoyl)lysine <=> Enzyme N6-(lipoyl)lysine. Enzyme N6-(dihydrolipoyl)lysine + NAD+ <=> Enzyme N6-(lipoyl)lysine + NADH + H+ (R07618, EC 1.8.1.4). Catalysed by dihydrolipoyl dehydrogenase: lpdA (CTZ24_03615).
7) Succinyl-CoA <=> Succinate. ATP + Succinate + CoA <=> ADP + Orthophosphate + Succinyl-CoA (R00405, EC 6.2.1.5). Catalysed by succinyl-CoA synthetase alpha subunit: CTZ24_05795; succinyl-CoA synthetase beta subunit: CTZ24_05790.
8) Succinate <=> Fumarate. Quinone + Succinate <=> Hydroquinone + Fumarate (R02164, EC 1.3.5.1). Catalysed by succinate dehydrogenase flavoprotein subunit: CTZ24_05770; succinate dehydrogenase iron-sulfur subunit: sdhB (CTZ24_05775); succinate dehydrogenase cytochrome b subunit: sdhC (CTZ24_05760); succinate dehydrogenase membrane anchor subunit: sdhD (CTZ24_05765).
9) Fumarate <=> (S)-Malate. (S)-Malate <=> Fumarate + H2O (R01082, EC 4.2.1.2). Catalysed by fumarate hydratase, class I: CTZ24_08420; fumarate hydratase, class II: fumC (CTZ24_09330).
10) (S)-Malate => Oxaloacetate. (S)-Malate + NAD+ <=> Oxaloacetate + NADH + H+ (R00342, EC 1.1.1.37). Catalysed by malate dehydrogenase: CTZ24_18145. Alternatively: (S)-Malate + Quinone <=> Oxaloacetate + Hydroquinone (R00361, EC 1.1.5.4). Catalysed by malate dehydrogenase (quinone): mqo (CTZ24_19445), mqo (CTZ24_21045).

## Pyruvate oxidation, pyruvate => acetyl-CoA (module M00307, complete in this genome)
1) Pyruvate + Thiamin diphosphate => 2-(alpha-Hydroxyethyl)thiamine diphosphate. Pyruvate + Thiamin diphosphate <=> 2-(alpha-Hydroxyethyl)thiamine diphosphate + CO2 (R00014, EC 1.2.4.1). Catalysed by pyruvate dehydrogenase E1 component: aceE (CTZ24_03605).
2) 2-(alpha-Hydroxyethyl)thiamine diphosphate + Enzyme N6-(lipoyl)lysine <=> [Dihydrolipoyllysine-residue acetyltransferase] S-acetyldihydrolipoyllysine + Thiamin diphosphate (R03270, EC 1.2.4.1). Catalysed by pyruvate dehydrogenase E1 component: aceE.
3) [Dihydrolipoyllysine-residue acetyltransferase] S-acetyldihydrolipoyllysine <=> Acetyl-CoA + Enzyme N6-(dihydrolipoyl)lysine. Acetyl-CoA + Enzyme N6-(dihydrolipoyl)lysine <=> CoA + [Dihydrolipoyllysine-residue acetyltransferase] S-acetyldihydrolipoyllysine (R02569, EC 2.3.1.12). Catalysed by pyruvate dehydrogenase E2 component (dihydrolipoyllysine-residue acetyltransferase): aceF (CTZ24_03610).
* Alternative to steps 1-3: Pyruvate => Acetyl-CoA. Pyruvate + CoA + NAD+ <=> Acetyl-CoA + CO2 + NADH + H+ (R00209, EC 1.2.1.104). Catalysed by pyruvate dehydrogenase E1 component: aceE; dihydrolipoyl dehydrogenase: lpdA; pyruvate dehydrogenase E2 component (dihydrolipoyllysine-residue acetyltransferase): aceF. Alternatively: 2 Reduced ferredoxin + Acetyl-CoA + CO2 + 2 H+ <=> 2 Oxidized ferredoxin + Pyruvate + CoA (R01196, EC 1.2.7.1). Catalysed by pyruvate-ferredoxin/flavodoxin oxidoreductase: nifJ (CTZ24_10605), nifJ (CTZ24_25080). Alternatively: Pyruvate + CoA + Oxidized flavodoxin <=> Acetyl-CoA + CO2 + Reduced flavodoxin (R10866, EC 1.2.8.1). Catalysed by pyruvate-ferredoxin/flavodoxin oxidoreductase: nifJ.
4) Enzyme N6-(dihydrolipoyl)lysine <=> Enzyme N6-(lipoyl)lysine. Reaction R07618 (lpdA), as in step 6 of module M00009.

## Further reactions
* Oxaloacetate => Phosphoenolpyruvate. ATP + Oxaloacetate <=> ADP + Phosphoenolpyruvate + CO2 (R00341, EC 4.1.1.49). Catalysed by phosphoenolpyruvate carboxykinase (ATP): pckA (CTZ24_18835), pckA (CTZ24_23365).

## Modules complete in this genome
* Citrate cycle, first carbon oxidation, oxaloacetate => 2-oxoglutarate (M00010)
* Citrate cycle, second carbon oxidation, 2-oxoglutarate => oxaloacetate (M00011)
* Gluconeogenesis, oxaloacetate => fructose-6P (M00003)
* Citrate cycle (TCA cycle, Krebs cycle) (M00009)
* Pyruvate oxidation, pyruvate => acetyl-CoA (M00307)
